Organism: Paracoccidioides lutzii. Proteins placed by automatic annotation (unreviewed entries).

Member: tRNA 4-demethylwyosine synthase (AdoMet-dependent) (EC 4.1.3.44). Genes: PAAG_05255 (C1H3B2)
  N(1)-methylguanosine(37) in tRNA(Phe) + pyruvate + S-adenosyl-L-methionine = 4-demethylwyosine(37) in tRNA(Phe) + 5'-deoxyadenosine + L-methionine + CO2 + H2O [RHEA:36347]
Member: tRNA(Phe) {7-[3-amino-3-(methoxycarbonyl)propyl]wyosine(37)-N}-methoxycarbonyltransferase (EC 2.3.1.231); tRNA(Phe) [7-(3-amino-3-carboxypropyl)wyosine(37)-O]-methyltransferase (EC 2.1.1.290). Genes: PAAG_02410 (C1GUT7)
  7-[(3S)-(3-amino-3-methoxycarbonyl)propyl]wyosine(37) in tRNA(Phe) + S-adenosyl-L-methionine + CO2 = wybutosine(37) in tRNA(Phe) + S-adenosyl-L-homocysteine + 2 H(+) [RHEA:37119]
  7-[(3S)-3-amino-3-carboxypropyl]wyosine(37) in tRNA(Phe) + S-adenosyl-L-methionine = 7-[(3S)-(3-amino-3-methoxycarbonyl)propyl]wyosine(37) in tRNA(Phe) + S-adenosyl-L-homocysteine [RHEA:36903]
Other members. Genes: PAAG_02406 (C1GUT3)

Pathway: wybutosine-tRNA(Phe) biosynthesis (trna modification) in Paracoccidioides lutzii.
